External stimuli response > pathogen > pattern-triggered immunity (PTI) network > bacterial elicitor response > FLS2-BAK1 flagellin receptor complex > co-receptor kinase component (BAK1)
Brassica napus, MapMan bin assignment (PLAZA 5.0)

Identifier: 26.9.1.1.1.2
Parent bin: External stimuli response > pathogen > pattern-triggered immunity (PTI) network > bacterial elicitor response > FLS2-BAK1 flagellin receptor complex

Genes assigned to this bin (15):
C03p55930 A07p05970 C07p59640 A07p37980 C06p45900 A03p45060 C06p35330 A01p04860 C03p86590 A04p18370 C01p05260 A08p17620 A03p61980 C07p09150 A07p30570
